Pathway: Metabolism of xenobiotics by cytochrome P450 - Chaetura pelagica (chimney swift)
KEGG pathway cpea00980
Organism: Chaetura pelagica (chimney swift) (Eukaryotes > Animals > Birds > other Neoaves)
Genes are placed on KEGG's reference pathway by orthology. The organism may not use every step.
Class: Metabolism > Xenobiotics biodegradation and metabolism

Reactions
(1R,2S)-Naphthalene 1,2-oxide => (1R)-Hydroxy-(2R)-glutathionyl-1,2-dihydronaphthalene. (1R,2S)-Naphthalene 1,2-oxide + Glutathione <=> (1R)-Hydroxy-(2R)-glutathionyl-1,2-dihydronaphthalene (R07002, EC 2.5.1.18). Catalysed by glutathione S-transferase: 104390087, 104390088, 104390089, 104390090, MGST3 (104392903), MGST1 (104393443), 104395115, 104395167, 104397887, MGST2 (104398774); prostaglandin-H2 D-isomerase / glutathione transferase: HPGDS (104392010); glutathione S-transferase kappa 1: GSTK1 (104389777).
(1R,2S)-Naphthalene 1,2-oxide => 1,2-Dihydronaphthalene-1,2-diol. (1R,2S)-Naphthalene 1,2-oxide + H2O <=> 1,2-Dihydronaphthalene-1,2-diol (R07013, EC 3.3.2.9). Catalysed by microsomal epoxide hydrolase: EPHX1 (104386207), 104396428.
(1S,2R)-Naphthalene 1,2-oxide => (1R)-Glutathionyl-(2R)-hydroxy-1,2-dihydronaphthalene. (1S,2R)-Naphthalene 1,2-oxide + Glutathione <=> (1R)-Glutathionyl-(2R)-hydroxy-1,2-dihydronaphthalene (R07003, EC 2.5.1.18). Catalysed by glutathione S-transferase: 104390087, 104390088, 104390089, 104390090, MGST3, MGST1, 104395115, 104395167, 104397887, MGST2; prostaglandin-H2 D-isomerase / glutathione transferase: HPGDS; glutathione S-transferase kappa 1: GSTK1.
(1S,2R)-Naphthalene 1,2-oxide => (1S)-Hydroxy-(2S)-glutathionyl-1,2-dihydronaphthalene. (1S,2R)-Naphthalene 1,2-oxide + Glutathione <=> (1S)-Hydroxy-(2S)-glutathionyl-1,2-dihydronaphthalene (R07004, EC 2.5.1.18). Catalysed by glutathione S-transferase: 104390087, 104390088, 104390089, 104390090, MGST3, MGST1, 104395115, 104395167, 104397887, MGST2; prostaglandin-H2 D-isomerase / glutathione transferase: HPGDS; glutathione S-transferase kappa 1: GSTK1.
(1S,2R)-Naphthalene 1,2-oxide => 1,2-Dihydronaphthalene-1,2-diol. (1S,2R)-Naphthalene 1,2-oxide + H2O <=> 1,2-Dihydronaphthalene-1,2-diol (R07014, EC 3.3.2.9). Catalysed by microsomal epoxide hydrolase: EPHX1, 104396428.
1-Nitronaphthalene-7,8-oxide => 1-Nitro-7-hydroxy-8-glutathionyl-7,8-dihydronaphthalene. 1-Nitronaphthalene-7,8-oxide + Glutathione <=> 1-Nitro-7-hydroxy-8-glutathionyl-7,8-dihydronaphthalene (R07023, EC 2.5.1.18). Catalysed by glutathione S-transferase: 104390087, 104390088, 104390089, 104390090, MGST3, MGST1, 104395115, 104395167, 104397887, MGST2; prostaglandin-H2 D-isomerase / glutathione transferase: HPGDS; glutathione S-transferase kappa 1: GSTK1.
1-Nitronaphthalene-7,8-oxide => 1-Nitro-7-glutathionyl-8-hydroxy-7,8-dihydronaphthalene. 1-Nitronaphthalene-7,8-oxide + Glutathione <=> 1-Nitro-7-glutathionyl-8-hydroxy-7,8-dihydronaphthalene (R07024, EC 2.5.1.18). Catalysed by glutathione S-transferase: 104390087, 104390088, 104390089, 104390090, MGST3, MGST1, 104395115, 104395167, 104397887, MGST2; prostaglandin-H2 D-isomerase / glutathione transferase: HPGDS; glutathione S-transferase kappa 1: GSTK1.
1-Nitronaphthalene-5,6-oxide => 1-Nitro-5-hydroxy-6-glutathionyl-5,6-dihydronaphthalene. 1-Nitronaphthalene-5,6-oxide + Glutathione <=> 1-Nitro-5-hydroxy-6-glutathionyl-5,6-dihydronaphthalene (R07025, EC 2.5.1.18). Catalysed by glutathione S-transferase: 104390087, 104390088, 104390089, 104390090, MGST3, MGST1, 104395115, 104395167, 104397887, MGST2; prostaglandin-H2 D-isomerase / glutathione transferase: HPGDS; glutathione S-transferase kappa 1: GSTK1.
1-Nitronaphthalene-5,6-oxide => 1-Nitro-5-glutathionyl-6-hydroxy-5,6-dihydronaphthalene. 1-Nitronaphthalene-5,6-oxide + Glutathione <=> 1-Nitro-5-glutathionyl-6-hydroxy-5,6-dihydronaphthalene (R07026, EC 2.5.1.18). Catalysed by glutathione S-transferase: 104390087, 104390088, 104390089, 104390090, MGST3, MGST1, 104395115, 104395167, 104397887, MGST2; prostaglandin-H2 D-isomerase / glutathione transferase: HPGDS; glutathione S-transferase kappa 1: GSTK1.
1-Nitronaphthalene-5,6-oxide => 1-Nitro-5,6-dihydroxy-dihydronaphthalene. 1-Nitronaphthalene-5,6-oxide + H2O <=> 1-Nitro-5,6-dihydroxy-dihydronaphthalene (R07027, EC 3.3.2.9). Catalysed by microsomal epoxide hydrolase: EPHX1, 104396428.
Bromobenzene-3,4-oxide => 3,4-Dihydro-3-hydroxy-4-S-glutathionyl bromobenzene. Bromobenzene-3,4-oxide + Glutathione <=> 3,4-Dihydro-3-hydroxy-4-S-glutathionyl bromobenzene (R07069, EC 2.5.1.18). Catalysed by glutathione S-transferase: 104390087, 104390088, 104390089, 104390090, MGST3, MGST1, 104395115, 104395167, 104397887, MGST2; prostaglandin-H2 D-isomerase / glutathione transferase: HPGDS; glutathione S-transferase kappa 1: GSTK1.
Bromobenzene-3,4-oxide => Bromobenzene-3,4-dihydrodiol. Bromobenzene-3,4-oxide + H2O <=> Bromobenzene-3,4-dihydrodiol (R07071, EC 3.3.2.9). Catalysed by microsomal epoxide hydrolase: EPHX1, 104396428.
Bromobenzene-2,3-oxide => 2,3-Dihydro-2-S-glutathionyl-3-hydroxy bromobenzene. Bromobenzene-2,3-oxide + Glutathione <=> 2,3-Dihydro-2-S-glutathionyl-3-hydroxy bromobenzene (R07070, EC 2.5.1.18). Catalysed by glutathione S-transferase: 104390087, 104390088, 104390089, 104390090, MGST3, MGST1, 104395115, 104395167, 104397887, MGST2; prostaglandin-H2 D-isomerase / glutathione transferase: HPGDS; glutathione S-transferase kappa 1: GSTK1.
Bromobenzene-2,3-oxide => Bromobenzene-2,3-dihydrodiol. Bromobenzene-2,3-oxide + H2O <=> Bromobenzene-2,3-dihydrodiol (R07072, EC 3.3.2.9). Catalysed by microsomal epoxide hydrolase: EPHX1, 104396428.
Benzo[a]pyrene => Benzo[a]pyrene-4,5-oxide + Benzo[a]pyrene-9,10-oxide + Benzo[a]pyrene-7,8-oxide. Benzo[a]pyrene + NADPH + Oxygen + H+ <=> Benzo[a]pyrene-9,10-oxide + NADP+ + H2O (R07079, EC 1.14.14.1). Catalysed by cytochrome P450 family 1 subfamily B1: 104394945.
Benzo[a]pyrene-7,8-oxide => Benzo[a]pyrene-7,8-dihydrodiol. Benzo[a]pyrene-7,8-oxide + H2O <=> Benzo[a]pyrene-7,8-dihydrodiol (R07082, EC 3.3.2.9). Catalysed by microsomal epoxide hydrolase: EPHX1, 104396428.
Benzo[a]pyrene-7,8-dihydrodiol => 7,8-Dihydro-7-hydroxy-8-S-glutathionyl-benzo[a]pyrene. Benzo[a]pyrene-7,8-dihydrodiol + Glutathione <=> 7,8-Dihydro-7-hydroxy-8-S-glutathionyl-benzo[a]pyrene + H2O (R07084, EC 2.5.1.18). Catalysed by glutathione S-transferase: 104390087, 104390088, 104390089, 104390090, MGST3, MGST1, 104395115, 104395167, 104397887, MGST2; prostaglandin-H2 D-isomerase / glutathione transferase: HPGDS; glutathione S-transferase kappa 1: GSTK1.
Benzo[a]pyrene-7,8-dihydrodiol => Benzo[a]pyrene-7,8-dihydrodiol-9,10-oxide. Benzo[a]pyrene-7,8-dihydrodiol + NADPH + Oxygen + H+ <=> Benzo[a]pyrene-7,8-dihydrodiol-9,10-oxide + NADP+ + H2O (R07085, EC 1.14.14.1). Catalysed by cytochrome P450 family 1 subfamily B1: 104394945.
9-Hydroxybenzo[a]pyrene => 9-Hydroxybenzo[a]pyrene-4,5-oxide. 9-Hydroxybenzo[a]pyrene + NADPH + Oxygen + H+ <=> 9-Hydroxybenzo[a]pyrene-4,5-oxide + NADP+ + H2O (R07087, EC 1.14.14.1). Catalysed by cytochrome P450 family 1 subfamily B1: 104394945.
Benzo[a]pyrene-4,5-oxide => 4,5-Dihydro-4-hydroxy-5-S-glutathionyl-benzo[a]pyrene. Benzo[a]pyrene-4,5-oxide + Glutathione <=> 4,5-Dihydro-4-hydroxy-5-S-glutathionyl-benzo[a]pyrene (R07083, EC 2.5.1.18). Catalysed by glutathione S-transferase: 104390087, 104390088, 104390089, 104390090, MGST3, MGST1, 104395115, 104395167, 104397887, MGST2; prostaglandin-H2 D-isomerase / glutathione transferase: HPGDS; glutathione S-transferase kappa 1: GSTK1.
Benzo[a]pyrene => Benzo[a]pyrene-4,5-oxide + Benzo[a]pyrene-9,10-oxide + Benzo[a]pyrene-7,8-oxide. Benzo[a]pyrene + NADPH + Oxygen + H+ <=> Benzo[a]pyrene-7,8-oxide + NADP+ + H2O (R07080, EC 1.14.14.1). Catalysed by cytochrome P450 family 1 subfamily B1: 104394945.
Benzo[a]pyrene => Benzo[a]pyrene-4,5-oxide + Benzo[a]pyrene-9,10-oxide + Benzo[a]pyrene-7,8-oxide. Benzo[a]pyrene + NADPH + Oxygen + H+ <=> Benzo[a]pyrene-4,5-oxide + NADP+ + H2O (R07081, EC 1.14.14.1). Catalysed by cytochrome P450 family 1 subfamily B1: 104394945.
2,2-Dichloroacetaldehyde => S-(2,2-Dichloro-1-hydroxy)ethyl glutathione. 2,2-Dichloroacetaldehyde + Glutathione <=> S-(2,2-Dichloro-1-hydroxy)ethyl glutathione (R07091, EC 2.5.1.18). Catalysed by glutathione S-transferase: 104390087, 104390088, 104390089, 104390090, MGST3, MGST1, 104395115, 104395167, 104397887, MGST2; prostaglandin-H2 D-isomerase / glutathione transferase: HPGDS; glutathione S-transferase kappa 1: GSTK1.
1,1-Dichloroethylene epoxide => 2-(S-Glutathionyl)acetyl chloride. 1,1-Dichloroethylene epoxide + Glutathione <=> 2-(S-Glutathionyl)acetyl chloride + Hydrochloric acid (R07092, EC 2.5.1.18). Catalysed by glutathione S-transferase: 104390087, 104390088, 104390089, 104390090, MGST3, MGST1, 104395115, 104395167, 104397887, MGST2; prostaglandin-H2 D-isomerase / glutathione transferase: HPGDS; glutathione S-transferase kappa 1: GSTK1.
2-(S-Glutathionyl)acetyl chloride => 2-(S-Glutathionyl)acetyl glutathione. 2-(S-Glutathionyl)acetyl chloride + Glutathione <=> 2-(S-Glutathionyl)acetyl glutathione + Hydrochloric acid (R07094, EC 2.5.1.18). Catalysed by glutathione S-transferase: 104390087, 104390088, 104390089, 104390090, MGST3, MGST1, 104395115, 104395167, 104397887, MGST2; prostaglandin-H2 D-isomerase / glutathione transferase: HPGDS; glutathione S-transferase kappa 1: GSTK1.
Chloroacetyl chloride => S-(2-Chloroacetyl)glutathione. Chloroacetyl chloride + Glutathione <=> S-(2-Chloroacetyl)glutathione + Hydrochloric acid (R07093, EC 2.5.1.18). Catalysed by glutathione S-transferase: 104390087, 104390088, 104390089, 104390090, MGST3, MGST1, 104395115, 104395167, 104397887, MGST2; prostaglandin-H2 D-isomerase / glutathione transferase: HPGDS; glutathione S-transferase kappa 1: GSTK1.
Chloral hydrate => Trichloroacetate. Chloral hydrate + NAD+ <=> Trichloroacetate + NADH + H+ (R07104, EC 1.2.1.5). Catalysed by aldehyde dehydrogenase (NAD(P)+): ALDH3B1 (104391517), 104391518.
Chloral hydrate => Trichloroethanol. Chloral hydrate + NADH + H+ <=> Trichloroethanol + NAD+ + H2O (R07105, EC 1.1.1.1). Catalysed by S-(hydroxymethyl)glutathione dehydrogenase / alcohol dehydrogenase: 104393673; alcohol dehydrogenase 1/7: 104393657, 104393672.
Trichloroethanol <=> Trichloroethanol glucuronide. Trichloroethanol + UDP-glucuronate <=> Trichloroethanol glucuronide + UDP (R07106, EC 2.4.1.17). Catalysed by glucuronosyltransferase: 104396085, 104396100, 104396106, 104396140, 104398804.
Trichloroethene => S-(1,2-Dichlorovinyl)glutathione. Trichloroethene + Glutathione <=> S-(1,2-Dichlorovinyl)glutathione + Hydrochloric acid (R07100, EC 2.5.1.18). Catalysed by glutathione S-transferase: 104390087, 104390088, 104390089, 104390090, MGST3, MGST1, 104395115, 104395167, 104397887, MGST2; prostaglandin-H2 D-isomerase / glutathione transferase: HPGDS; glutathione S-transferase kappa 1: GSTK1.
2-Bromoacetaldehyde => S-(Formylmethyl)glutathione. 2-Bromoacetaldehyde + Glutathione <=> S-(Formylmethyl)glutathione + Hydrobromic acid (R07116, EC 2.5.1.18). Catalysed by glutathione S-transferase: 104390087, 104390088, 104390089, 104390090, MGST3, MGST1, 104395115, 104395167, 104397887, MGST2; prostaglandin-H2 D-isomerase / glutathione transferase: HPGDS; glutathione S-transferase kappa 1: GSTK1.
1,2-Dibromoethane => Glutathione episulfonium ion. 1,2-Dibromoethane + Glutathione + H+ <=> Glutathione episulfonium ion + 2 Hydrobromic acid (R07113, EC 2.5.1.18). Catalysed by glutathione S-transferase: 104390087, 104390088, 104390089, 104390090, MGST3, MGST1, 104395115, 104395167, 104397887, MGST2; prostaglandin-H2 D-isomerase / glutathione transferase: HPGDS; glutathione S-transferase kappa 1: GSTK1.
Aflatoxin B1-exo-8,9-epoxide => Aflatoxin B1exo-8,9-epoxide-GSH. Aflatoxin B1-exo-8,9-epoxide + Glutathione <=> Aflatoxin B1exo-8,9-epoxide-GSH (R09409, EC 2.5.1.18). Catalysed by glutathione S-transferase: 104390087, 104390088, 104390089, 104390090, MGST3, MGST1, 104395115, 104395167, 104397887, MGST2; prostaglandin-H2 D-isomerase / glutathione transferase: HPGDS; glutathione S-transferase kappa 1: GSTK1.
Aflatoxin B1-exo-8,9-epoxide => Aflatoxin B1 diol. Aflatoxin B1-exo-8,9-epoxide + H2O <=> Aflatoxin B1 diol (R09410, EC 3.3.2.9). Catalysed by microsomal epoxide hydrolase: EPHX1, 104396428.
Aflatoxin B1 dialdehyde <=> 1,2,3,4-Tetrahydro-alpha,7-dihydroxy-beta-(hydroxymethyl)-9-methoxy-3,4-dioxocyclopenta[c][1]benzopyran-6-propanal (R09412). Catalysed by aflatoxin B1 aldehyde reductase: AKR7A2 (104387064).
1,2,3,4-Tetrahydro-alpha,7-dihydroxy-beta-(hydroxymethyl)-9-methoxy-3,4-dioxocyclopenta[c][1]benzopyran-6-propanal <=> 6-[2,3-Dihydroxy-1-(hydroxymethyl)propyl]-1,2-dihydro-7-hydroxy-9-methoxy-cyclopenta[c][1]benzopyran-3,4-dione (R09414). Catalysed by aflatoxin B1 aldehyde reductase: AKR7A2.
Aflatoxin B1 dialdehyde <=> alpha-(1,2-Dihydroxyethyl)-1,2,3,4-tetrahydro-7-hydroxy-9-methoxy-3,4-dioxocyclopenta[c][1]benzopyran-6-acetaldehyde (R09413). Catalysed by aflatoxin B1 aldehyde reductase: AKR7A2.
alpha-(1,2-Dihydroxyethyl)-1,2,3,4-tetrahydro-7-hydroxy-9-methoxy-3,4-dioxocyclopenta[c][1]benzopyran-6-acetaldehyde <=> 6-[2,3-Dihydroxy-1-(hydroxymethyl)propyl]-1,2-dihydro-7-hydroxy-9-methoxy-cyclopenta[c][1]benzopyran-3,4-dione (R09415). Catalysed by aflatoxin B1 aldehyde reductase: AKR7A2.
7,12-Dimethylbenz[a]anthracene => 1a,11b-Dihydro-4,9-dimethylbenz[a]anthra[3,4-b]oxirene. 7,12-Dimethylbenz[a]anthracene + Oxygen + NADPH + H+ <=> 1a,11b-Dihydro-4,9-dimethylbenz[a]anthra[3,4-b]oxirene + H2O + NADP+ (R09416, EC 1.14.14.1). Catalysed by cytochrome P450 family 1 subfamily B1: 104394945.
1a,11b-Dihydro-4,9-dimethylbenz[a]anthra[3,4-b]oxirene => trans-3,4-Dihydro-3,4-dihydroxy-7,12-dimethylbenz[a]anthracene. 1a,11b-Dihydro-4,9-dimethylbenz[a]anthra[3,4-b]oxirene + H2O <=> trans-3,4-Dihydro-3,4-dihydroxy-7,12-dimethylbenz[a]anthracene (R09417, EC 3.3.2.9). Catalysed by microsomal epoxide hydrolase: EPHX1, 104396428.
trans-3,4-Dihydro-3,4-dihydroxy-7,12-dimethylbenz[a]anthracene => (1aalpha,2beta,3alpha,11calpha)-1a,2,3,11c-Tetrahydro-6,11-dimethylbenzo[6,7]phenanthro[3,4-b]oxirene-2,3-diol. trans-3,4-Dihydro-3,4-dihydroxy-7,12-dimethylbenz[a]anthracene + Oxygen + NADPH + H+ <=> (1aalpha,2beta,3alpha,11calpha)-1a,2,3,11c-Tetrahydro-6,11-dimethylbenzo[6,7]phenanthro[3,4-b]oxirene-2,3-diol + H2O + NADP+ (R09418, EC 1.14.14.1). Catalysed by cytochrome P450 family 1 subfamily B1: 104394945.
4-(N-Nitrosomethylamino)-1-(3-pyridyl)-1-butanone => 4-(Methylnitrosamino)-1-(3-pyridyl)-1-butanol. 4-(N-Nitrosomethylamino)-1-(3-pyridyl)-1-butanone + NADPH + H+ <=> 4-(Methylnitrosamino)-1-(3-pyridyl)-1-butanol + NADP+ (R09420, EC 1.1.1.146, 1.1.1.184). Catalysed by carbonyl reductase 1: 104391178; corticosteroid 11-beta-dehydrogenase isozyme 1: 104392692, 104392702.
Links 4-(Methylnitrosamino)-1-(3-pyridyl)-1-butanol and 4-(Methylnitrosamino)-1-(3-pyridyl)-1-butanol glucuronide. 4-(Methylnitrosamino)-1-(3-pyridyl)-1-butanol + UDP-glucuronate <=> 4-(Methylnitrosamino)-1-(3-pyridyl)-1-butanol glucuronide + UDP (R09426, EC 2.4.1.17). Catalysed by glucuronosyltransferase: 104396085, 104396100, 104396106, 104396140, 104398804.
Links 4-(Methylnitrosamino)-1-(3-pyridyl)-1-butanol and NNAL-N-glucuronide. 4-(Methylnitrosamino)-1-(3-pyridyl)-1-butanol + UDP-glucuronate <=> NNAL-N-glucuronide + UDP (R09427, EC 2.4.1.17). Catalysed by glucuronosyltransferase: 104396085, 104396100, 104396106, 104396140, 104398804.
7,12-Dimethylbenz[a]anthracene => 7,12-Dimethylbenz[a]anthracene 5,6-oxide. 7,12-Dimethylbenz[a]anthracene + Oxygen + NADPH + H+ <=> 7,12-Dimethylbenz[a]anthracene 5,6-oxide + H2O + NADP+ (R09442, EC 1.14.14.1). Catalysed by cytochrome P450 family 1 subfamily B1: 104394945.
7,12-Dimethylbenz[a]anthracene 5,6-oxide => trans-5,6-Dihydro-5,6-dihydroxy-7,12-dimethylbenz[a]anthracene. 7,12-Dimethylbenz[a]anthracene 5,6-oxide + H2O <=> trans-5,6-Dihydro-5,6-dihydroxy-7,12-dimethylbenz[a]anthracene (R09443, EC 3.3.2.9). Catalysed by microsomal epoxide hydrolase: EPHX1, 104396428.

Compounds on the reference map, across all species
Nicotine; Naphthalene; 1,4-Naphthoquinone; Naphthalene-1,2-diol; 1,2-Dihydronaphthalene-1,2-diol; Chloroacetic acid; Trichloroethene; Aflatoxin B1; Chloral hydrate; Trichloroethanol; Benzo[a]pyrene; Bromobenzene; 1,2-Dibromoethane; TCE epoxide; Dichloroacetate; Trichloroacetate; Aflatoxin B1exo-8,9-epoxide-GSH; 2-Naphthol; 1-Naphthol; 1,1-Dichloroethylene; 1-Nitronaphthalene; 4-Bromophenol; 9-Hydroxybenzo[a]pyrene; 1,2-Naphthoquinone; 1,2-Dihydroxy-3,4-epoxy-1,2,3,4-tetrahydronaphthalene; 1,4-Dihydroxynaphthalene; (1R,2S)-Naphthalene 1,2-oxide; (1S,2R)-Naphthalene 1,2-oxide; 1-Nitrosonaphthalene; N-Hydroxy-1-aminonaphthalene; 1-Naphthylamine; (1R)-Hydroxy-(2R)-glutathionyl-1,2-dihydronaphthalene; (1S)-Hydroxy-(2S)-glutathionyl-1,2-dihydronaphthalene; (1R)-Glutathionyl-(2R)-hydroxy-1,2-dihydronaphthalene; (1R)-Hydroxy-(2R)-N-acetyl-L-cysteinyl-1,2-dihydronaphthalene; (1R)-N-Acetyl-L-cysteinyl-(2R)-hydroxy-1,2-dihydronaphthalene; (1S)-Hydroxy-(2S)-N-acetyl-L-cysteinyl-1,2-dihydronaphthalene; (1R,2R)-3-[(1,2-Dihydro-2-hydroxy-1-naphthalenyl)thio]-2-oxopropanoic acid; 1-Nitronaphthalene-5,6-oxide; 1-Nitro-5,6-dihydroxy-dihydronaphthalene; 1-Nitronaphthalene-7,8-oxide; 1-Nitro-7-hydroxy-8-glutathionyl-7,8-dihydronaphthalene; 1-Nitro-7-glutathionyl-8-hydroxy-7,8-dihydronaphthalene; 1-Nitro-5-hydroxy-6-glutathionyl-5,6-dihydronaphthalene; 1-Nitro-5-glutathionyl-6-hydroxy-5,6-dihydronaphthalene; Bromobenzene-3,4-oxide; Bromobenzene-2,3-oxide; 2-Bromophenol; Bromobenzene-2,3-dihydrodiol; 4-Bromocatechol; Bromobenzene-3,4-dihydrodiol; 4-Bromophenol-2,3-epoxide; 4-Bromo-3,5-cyclohexadiene-1,2-dione; 3,4-Dihydro-3-hydroxy-4-S-glutathionyl bromobenzene; 2,3-Dihydro-2-S-glutathionyl-3-hydroxy bromobenzene; Benzo[a]pyrene-9,10-oxide; Benzo[a]pyrene-7,8-oxide; Benzo[a]pyrene-4,5-oxide; Benzo[a]pyrene-7,8-dihydrodiol; Benzo[a]pyrene-7,8-dihydrodiol-9,10-oxide; 9-Hydroxybenzo[a]pyrene-4,5-oxide; 4,5-Dihydro-4-hydroxy-5-S-glutathionyl-benzo[a]pyrene; 7,8-Dihydro-7-hydroxy-8-S-glutathionyl-benzo[a]pyrene; 1,1-Dichloroethylene epoxide; 2,2-Dichloroacetaldehyde; Chloroacetyl chloride; 2,2-Dichloro-1,1-ethanediol; S-(2,2-Dichloro-1-hydroxy)ethyl glutathione; 2-S-Glutathionyl acetate; 2-(S-Glutathionyl)acetyl glutathione; S-(2-Chloroacetyl)glutathione; 2-(S-Glutathionyl)acetyl chloride; Chloral; Dichloroacetyl chloride; S-(1,2-Dichlorovinyl)glutathione; Trichloroethanol glucuronide; 2-Bromoacetaldehyde; S-(Formylmethyl)glutathione; Thiodiacetic acid; Thiodiacetic acid sulfoxide; Glutathione episulfonium ion; S-(2-Hydroxyethyl)glutathione; S-(2-Hydroxyethyl)-N-acetyl-L-cysteine; S-[2-(N7-Guanyl)ethyl]-N-acetyl-L-cysteine; 4-(N-Nitrosomethylamino)-1-(3-pyridyl)-1-butanone; Aflatoxin M1; 7,12-Dimethylbenz[a]anthracene; 1a,11b-Dihydro-4,9-dimethylbenz[a]anthra[3,4-b]oxirene; trans-3,4-Dihydro-3,4-dihydroxy-7,12-dimethylbenz[a]anthracene; (1aalpha,2beta,3alpha,11calpha)-1a,2,3,11c-Tetrahydro-6,11-dimethylbenzo[6,7]phenanthro[3,4-b]oxirene-2,3-diol; 7-Hydroxymethyl-12-methylbenz[a]anthracene; 7-Hydroxymethyl-12-methylbenz[a]anthracene sulfate; 4-[(Hydroxymethyl)nitrosoamino]-1-(3-pyridinyl)-1-butanone; 4-(Nitrosoamino)-1-(3-pyridinyl)-1-butanone; 4-Hydroxy-1-(3-pyridinyl)-1-butanone; 4-Hydroxy-4-(methylnitrosoamino)-1-(3-pyridinyl)-1-butanone; 4-Oxo-1-(3-pyridyl)-1-butanone; N-Nitrosomethanamine; 3-Succinoylpyridine; 4-(Methylnitrosamino)-1-(3-pyridyl)-1-butanol; 1-(Methylnitrosoamino)-4-(3-pyridinyl)-1,4-butanediol; 5-(3-Pyridyl)-2-hydroxytetrahydrofuran; gamma-Hydroxy-3-pyridinebutanoate; alpha-[3-[(Hydroxymethyl)nitrosoamino]propyl]-3-pyridinemethanol; alpha-[3-(Nitrosoamino)propyl]-3-pyridinemethanol; 1-(3-Pyridinyl)-1,4-butanediol; Aflatoxin Q1; Aflatoxin B1-exo-8,9-epoxide; Aflatoxin B1 diol; Aflatoxin B1 dialdehyde; 6-[2,3-Dihydroxy-1-(hydroxymethyl)propyl]-1,2-dihydro-7-hydroxy-9-methoxy-cyclopenta[c][1]benzopyran-3,4-dione; 1,2,3,4-Tetrahydro-alpha,7-dihydroxy-beta-(hydroxymethyl)-9-methoxy-3,4-dioxocyclopenta[c][1]benzopyran-6-propanal; alpha-(1,2-Dihydroxyethyl)-1,2,3,4-tetrahydro-7-hydroxy-9-methoxy-3,4-dioxocyclopenta[c][1]benzopyran-6-acetaldehyde; Aflatoxin-M1-8,9-epoxide; Aflatoxin B1-endo-8,9-epoxide; 4-(Methylnitrosamino)-1-(1-oxido-3-pyridinyl)-1-butanone; 4-(Methylnitrosamino)-1-(3-pyridyl-N-oxide)-1-butanol; 7,12-Dimethylbenz[a]anthracene 5,6-oxide; 4-(Methylnitrosamino)-1-(3-pyridyl)-1-butanol glucuronide; NNAL-N-glucuronide; trans-5,6-Dihydro-5,6-dihydroxy-7,12-dimethylbenz[a]anthracene
